Organism: Zea mays B97
Source: MaizeGDB_E2P2_B97 E2P2 pathway table (computationally predicted pathway/genome database)

Reaction steps:
1. CMP-3-deoxy-β-D-manno-octulosonate + lipid IVA (E. coli) => α-Kdo-(2→6)-lipid IVA (E. coli) + CMP + H+ (EC 2.4.99.12)
   enzyme: lipid IVA 3-deoxy-D-manno-octulosonic acid transferase, encoded by Zm00018ab151940
2. CMP-3-deoxy-β-D-manno-octulosonate + α-Kdo-(2→6)-lipid IVA (E. coli) => α-Kdo-(2->4)-α-Kdo-(2->6)-lipid IVA (E. coli) + CMP + H+ (EC 2.4.99.13)
   enzyme: (Kdo)-lipid IVA 3-deoxy-D-manno-octulosonic acid transferase, encoded by Zm00018ab151940

Genes (1): Zm00018ab151940

The pathway described above is: Kdo transfer to lipid IVA I

Identifier: KDOSYN-PWY
Pathway class: Kdo Transfer to Lipid IVA
Linked pathways: lipid A disaccharide (E. coli) -> lipid IVA biosynthesis; α-Kdo-(2->4)-α-Kdo-(2->6)-lipid IVA (E. coli) -> (Kdo)2-lipid A biosynthesis (E. coli); CMP-3-deoxy-β-D-manno-octulosonate -> CMP-3-deoxy-D-manno-octulosonate biosynthesis; lipid IVA (E. coli) -> lipid IVA biosynthesis
Evidence in the reference record: experimental
